# Solute transport > primary active transport > V-type ATPase complex

Organism: Quercus lobata
Source: MapMan bin assignment (PLAZA 5.0)

Solute transport > primary active transport > V-type ATPase complex > membrane V0 subcomplex (10):
LOC115974446, LOC115953936, LOC115976825, LOC115968595, LOC115974430, VHA-A1, QL11p045527, QL09p034350, LOC115995434, QL09p034397

Solute transport > primary active transport > V-type ATPase complex > peripheral V1 subcomplex (14):
QL05p084776, QL09p021203, LOC115953373, LOC115968299, QL05p084430, DET3, LOC115976374, LOC115954056, LOC115980066, LOC115956090, LOC115975349, LOC115951298, QL08p056022, LOC115960079

Solute transport > primary active transport > V-type ATPase complex > assembly factor (VMA21) (1):
LOC115967744

Identifier: 24.1.1
Parent bin: Solute transport > primary active transport
Child terms with annotated genes: Solute transport > primary active transport > V-type ATPase complex > membrane V0 subcomplex (10); Solute transport > primary active transport > V-type ATPase complex > peripheral V1 subcomplex (14); Solute transport > primary active transport > V-type ATPase complex > assembly factor (VMA21) (1)
